Glycerol degradation via glycerol kinase pathway in Drosophila willistoni

Class: Polyol metabolism. Proteins placed by automatic annotation (unreviewed entries).

Other members. Genes: Dwil\GK16855 (Dwil_GK16855, B4MM38), Dwil\GK16636 (Dwil_GK16636, B4MMQ6), Dwil\GK19496 (Dwil_GK19496, B4MNV8), Dwil\GK12322 (Dwil_GK12322, B4N6I3)
